One subsystem of Gut microbiome atlas model msp_1822, a genome-scale metabolic model of unclassified Selenomonas (metagenomic species pangenome msp_1822): 6 reactions.
The model file names no subsystems; reactions are grouped by the subsystem or pathway that their identifiers have in BiGG, VMH, KEGG or MetaCyc, so a group may be only a fragment of its pathway.

reaction | equation | compartment | EC | gene rule | PMID
ATP:L-aspartate 4-phosphotransferase | ATP + L-Aspartate + H+ <=> ADP + 4-Phospho-L-aspartate | cytosol | 2.7.2.4 | - | -
L-Aspartate-4-semialdehyde:NADP+ oxidoreductase (phosphorylating) | NADP + Phosphate + L-Aspartate4-semialdehyde <=> NADPH + 4-Phospho-L-aspartate | cytosol | 1.2.1.11 | - | -
5,10-Methylenetetrahydrofolate:glycine hydroxymethyltransferase | H2O + Glycine + 5-10-Methylenetetrahydrofolate <=> L-Serine + Tetrahydrofolate | cytosol | 2.1.2.1 | - | -
L-serine ammonia-lyase | L-Serine => NH3 + Pyruvate | cytosol | 4.2.1.13, 4.3.1.15, 4.3.1.17, 4.3.1.19 | - | -
L-threonine ammonia-lyase | L-Threonine => NH3 + 2-Oxobutyrate | cytosol | 4.3.1.19 | - | -
L-2,4-diaminobutanoate carboxy-lyase | H+ + L-2,4-Diaminobutyrate => CO2 + 1,3-Propanediamine | cytosol | 4.1.1.86 | - | -

Subsystem: Glycine, serine and threonine metabolism